Organism: Armillaria solidipes. Proteins placed by automatic annotation (unreviewed entries).

Sub-pathway: L-threonine from L-aspartate
Step 2 of 5: aspartate-semialdehyde dehydrogenase (EC 1.2.1.11). Genes: ARMSODRAFT_942170 (A0A2H3B131)
  L-aspartate 4-semialdehyde + phosphate + NADP(+) = 4-phospho-L-aspartate + NADPH + H(+) [RHEA:24284]
Step 3 of 5: homoserine dehydrogenase (EC 1.1.1.3). Genes: ARMSODRAFT_995959 (A0A2H3BSF1)
  L-homoserine + NADP(+) = L-aspartate 4-semialdehyde + NADPH + H(+) [RHEA:15761]
Step 4 of 5: homoserine kinase (EC 2.7.1.39). Genes: ARMSODRAFT_999192 (A0A2H3CE88)
  L-homoserine + ATP = O-phospho-L-homoserine + ADP + H(+) [RHEA:13985]

Not placed at a step:
Other members. Genes: ARMSODRAFT_960391 (A0A2H3BK42)

Pathway: L-threonine biosynthesis (amino-acid biosynthesis) in Armillaria solidipes.
